EMBL GEMs Porticoccus hydrocarbonoclasticus MCTG13d: Lysine metabolism
Organism: Porticoccus hydrocarbonoclasticus MCTG13d
16 reactions and 7 genes.
The model file names no subsystems; reactions are grouped by the subsystem or pathway that their identifiers have in BiGG, VMH, KEGG or MetaCyc, so a group may be only a fragment of its pathway.

1. Lysine oxygenase (LYSMO), EC 1.13.12.2
   L-Lysine + O2 → CO2 + H+ + H2O + 5-Aminopentanamide  (cytosol)
   Genes: U740_RS10430

2. APENTAMAH, EC 3.5.1.30
   H2O + 5-Aminopentanamide → 5-Aminopentanoate + Ammonia  (cytosol)

3. 5-aminopentanoate:2-oxoglutarate aminotransferase (APTNAT), EC 2.6.1.48
   2-Oxoglutarate + 5-Aminopentanoate ⇌ L-Glutamate + 5-Oxopentanoate  (cytosol)

4. 2 aminoadipate transaminase (AATA), EC 2.6.1.39
   L-Glutamate + 2 Oxoadipate ⇌ 2-Oxoglutarate + L 2 Aminoadipate  (cytosol)

5. D Lysine2 oxoglutarate aminotransferase (DLYSOXGAT)
   2-Oxoglutarate + D-Lysine ⇌ D-Glutamate + 6-Amino-2-oxohexanoate  (cytosol)

6. PPD2CSPp spontaneous cyclization reaction (AOXHEXCYCL)
   6-Amino-2-oxohexanoate ⇌ H2O + Delta1-Piperideine-2-carboxylate  (cytosol)

7. L PipecolateNADP 2 oxidoreductase (1PPDCRc), EC 1.5.1.21
   H+ + NADPH + Delta1-Piperideine-2-carboxylate → NADP+ + L-Pipecolate  (cytosol)

8. L Pipecolateoxygen 1 6 oxidoreductase (LPCOXc), EC 1.5.3.7
   O2 + L-Pipecolate → H+ + Hydrogen peroxide + 2,3,4,5-Tetrahydropyridine-2-carboxylate  (cytosol)

9. AAPSAS (AADSACYCL), EC 1.2.1.31, 1.4.1.18
   H+ + H2O + 2,3,4,5-Tetrahydropyridine-2-carboxylate ⇌ L 2 Aminoadipate 6 semialdehyde  (cytosol)

10. L-aminoadipate-semialdehyde dehydrogenase (NADH) (AASAD3), EC 1.2.1.31
   H2O + NAD+ + L 2 Aminoadipate 6 semialdehyde → 2 H+ + NADH + L 2 Aminoadipate  (cytosol)

11. Glutarate-semialdehyde:NAD+ oxidoreductase (OXPTNDH), EC 1.2.1.20
   H2O + NAD+ + 5-Oxopentanoate → 2 H+ + NADH + Glutarate  (cytosol)
   Genes: U740_RS01275 or U740_RS05515 or U740_RS08615

12. Glutaryl-CoA synthetase (GLCOAS), EC 6.2.1.6
   ATP + CoA + Glutarate → ADP + Phosphate + Glutaryl-CoA  (cytosol)
   Genes: sucD

13. Glutaryl-CoA dehydrogenase (citosol) (GLUTCOADHc), EC 1.3.99.7
   FAD + H+ + Glutaryl-CoA → Crotonoyl-CoA + CO2 + FADH2  (cytosol)

14. Lysine racemase (LYSRC), EC 5.1.1.9
   L-Lysine ⇌ D-Lysine  (cytosol)

15. 2 Oxoadipatelipoamde 2 oxidoreductase decarboxylating and acceptor succinylating (OXOADLR), EC 1.2.4.2
   H+ + 2 Oxoadipate + Lipoamide → CO2 + S-Glutaryldihydrolipoamide  (cytosol)
   Genes: odhB

16. Glutaryl CoAdihydrolipoamide S succinyltransferase (GLCOASYNT), EC 2.3.1.61
   CoA + S-Glutaryldihydrolipoamide → Dihydrolipoamide + Glutaryl-CoA  (cytosol)
   Genes: U740_RS09365

Genes: sucD, U740_RS09365, U740_RS10430, odhB, U740_RS01275, U740_RS05515, U740_RS08615